Heme O biosynthesis in Streptomyces parvus

Class: Porphyrin-containing compound metabolism. Proteins placed by automatic annotation (unreviewed entries).

Sub-pathway: heme O from protoheme
Step 1 of 1: heme o synthase (EC 2.5.1.141). Genes: ctaB (FY004_21590, A0A5D4J424)
  heme b + (2E,6E)-farnesyl diphosphate + H2O = Fe(II)-heme o + diphosphate [RHEA:28070]
